6-hydroxymethyl-dihydropterin diphosphate biosynthesis III (Chlamydia) in Chlorella ohadii
Subsystem of Chlorella Ohadii GEM (fayazsoleymani/c_ohadii_GEM), a genome-scale metabolic model of Chlorella ohadii. It holds 3 reactions and 4 genes.
The model file names no subsystems; reactions are grouped by the subsystem or pathway that their identifiers have in BiGG, VMH, KEGG or MetaCyc, so a group may be only a fragment of its pathway.

- GTP [cytoplasm] + 3 H2O [cytoplasm] -> pmet_GTP-CYCLOHYDRO-II-RXN [0]. GTP cyclohydrolase II (EC 3.5.4.25), encoded by KAI7837493.1 or KAI7846080.1. KEGG R00425.
- 6-(hydroxymethyl)-7,8-dihydropterin + ATP -> (7,8-dihydropterin-6-yl)methyl diphosphate + H+ + AMP in the mitochondrion. ATP:2-amino-4-hydroxy-6-hydroxymethyl-7,8-dihydropteridine 6-diphosphotransferase;2-amino-4-hydroxy-6-hydroxymethyldihydropteridine pyrophosphokinase;2-amino-4-hydroxy-6-hydroxymethyldihydropteridine diphosphokinase;6-hydroxymethyl-7,8-dihydropterin pyrophosphokinase (EC 2.7.6.3), encoded by KAI7839512.1. KEGG R03503.
- D-erythro-7,8-dihydroneopterin [mitochondrion] -> pmet_H2NEOPTERINALDOL-RXN [0]. dihydroneopterin aldolase;7,8-dihydroneopterin aldolase (EC 4.1.2.25), encoded by KAI7836408.1 and KAI7839512.1. KEGG R03504.